RNA processing > pre-mRNA splicing > U2-type-intron-specific major spliceosome > U5 small nuclear ribonucleoprotein particle (snRNP) > protein factor (U5-15kDa/YLS8)
Oryza sativa Kitaake, MapMan bin assignment (PLAZA 5.0)

Identifier: 16.2.1.4.1
Parent bin: RNA processing > pre-mRNA splicing > U2-type-intron-specific major spliceosome > U5 small nuclear ribonucleoprotein particle (snRNP)

Genes assigned to this bin (2):
- OsKitaake07g065800
- OsKitaake10g138200
